One subsystem of KBase model GCF_000223395.1, a genome-scale metabolic model of Pyrolobus fumarii 1A: 3 reactions and 1 gene.
The model file names no subsystems; reactions are grouped by the subsystem or pathway that their identifiers have in BiGG, VMH, KEGG or MetaCyc, so a group may be only a fragment of its pathway.

1. 3-Hydroxy-2-methylpropanoate:NAD+ oxidoreductase, EC 1.1.1.31
   NAD + 3-Hydroxyisobutyrate <-> NADH + H+ + 3-Oxo-2-methylpropanoate  (cytosol)
   Genes: PYRFU_RS07015

2. 3-isopropylmalate dehydrogenase
   NAD + 2-Isopropylmalate -> NADH + CO2 + 4MOP  (cytosol)

3. acyl-CoA dehydrogenase (isovaleryl-CoA), EC 1.3.99.10
   NADH + H+ + Dimethylacryloyl-CoA -> NAD + Isovaleryl-CoA  (cytosol)

Subsystem: Valine, leucine, and isoleucine metabolism